Pectin degradation in Sediminibacillus albus

Class: Glycan metabolism. Proteins placed by automatic annotation (unreviewed entries).

Sub-pathway: 2-dehydro-3-deoxy-D-gluconate from pectin
Step 4 of 5: 5-dehydro-4-deoxy-D-glucuronate isomerase (EC 5.3.1.17). Genes: kduI (SAMN05216243_0803, A0A1G8WJ04)
  5-dehydro-4-deoxy-D-glucuronate = 3-deoxy-D-glycero-2,5-hexodiulosonate [RHEA:23896]
